7,8-dihydroneopterin triphosphate biosynthesis in Periconia macrospinosa

Class: Cofactor biosynthesis. Proteins placed by automatic annotation (unreviewed entries).

Other members. Genes: DM02DRAFT_659187 (A0A2V1DEJ2), DM02DRAFT_519031 (A0A2V1E254)
